Pyruvate oxidation in Clostridium colinum DSM 6011

Genome GCF_940677205.1 (Clostridia); 5 of 10 orthologous groups present.

- PorA, Pyruvate:ferredoxin oxidoreductase or related 2-oxoacid:ferredoxin oxidoreductase, alpha subunit (COG0674; EC 1.2.7.1): NBW53_RS04335 (WP_250278860.1, 1168 aa), NBW53_RS06670 (WP_250277490.1, 746 aa)
  2 oxidized [2Fe-2S]-[ferredoxin] + pyruvate + CoA = 2 reduced [2Fe-2S]-[ferredoxin] + acetyl-CoA + CO2 + H(+)
- PorB, Pyruvate:ferredoxin oxidoreductase or related 2-oxoacid:ferredoxin oxidoreductase, beta subunit (COG1013; EC 1.2.7.1): NBW53_RS04335 (WP_250278860.1, 1168 aa), NBW53_RS06670 (WP_250277490.1, 746 aa)
  2 oxidized [2Fe-2S]-[ferredoxin] + pyruvate + CoA = 2 reduced [2Fe-2S]-[ferredoxin] + acetyl-CoA + CO2 + H(+)
- PorG, Pyruvate:ferredoxin oxidoreductase or related 2-oxoacid:ferredoxin oxidoreductase, gamma subunit (COG1014; EC 1.2.7.1): NBW53_RS04335 (WP_250278860.1, 1168 aa), NBW53_RS06675 (WP_250277491.1, 351 aa)
  2 oxidized [2Fe-2S]-[ferredoxin] + pyruvate + CoA = 2 reduced [2Fe-2S]-[ferredoxin] + acetyl-CoA + CO2 + H(+)
- PorD, Pyruvate:ferredoxin oxidoreductase or related 2-oxoacid:ferredoxin oxidoreductase, delta subunit (COG1144; EC 1.2.7.1): NBW53_RS04335 (WP_250278860.1, 1168 aa), NBW53_RS06675 (WP_250277491.1, 351 aa)
  2 oxidized [2Fe-2S]-[ferredoxin] + pyruvate + CoA = 2 reduced [2Fe-2S]-[ferredoxin] + acetyl-CoA + CO2 + H(+)
- PflD, Pyruvate-formate lyase (COG1882; EC 2.3.1.54): NBW53_RS02520 (WP_250278551.1, 679 aa), NBW53_RS02530 (WP_250278553.1, 81 aa)
  formate + acetyl-CoA = pyruvate + CoA
Not found in this genome: AcoB (COG0022), AceF (COG0508), AcoA (COG1071), AceE (COG2609), PDC1 (COG3961)
